Pentose phosphate pathway in Inconstantimicrobium porci

Class: Carbohydrate degradation. Proteins placed by automatic annotation (unreviewed entries).

Sub-pathway: D-glyceraldehyde 3-phosphate and beta-D-fructose 6-phosphate from D-ribose 5-phosphate and D-xylulose 5-phosphate (non-oxidative stage)
Step 2 of 3: transaldolase (EC 2.2.1.2). Genes: fsa (FYJ33_06400, A0A7X2MXT6)
  D-sedoheptulose 7-phosphate + D-glyceraldehyde 3-phosphate = D-erythrose 4-phosphate + beta-D-fructose 6-phosphate [RHEA:17053]
